Glycerophospholipid metabolism in Halogeometricum borinquense DSM 11551

Class: Membrane lipid metabolism. Proteins placed by automatic annotation (unreviewed entries).

Member: geranylgeranylglycerol-phosphate geranylgeranyltransferase (EC 2.5.1.42). Genes: Hbor_18050 (E4NMW1)
  sn-3-O-(geranylgeranyl)glycerol 1-phosphate + (2E,6E,10E)-geranylgeranyl diphosphate = 2,3-bis-O-(geranylgeranyl)-sn-glycerol 1-phosphate + diphosphate [RHEA:18109]
Member: sn-glycerol-1-phosphate dehydrogenase (EC 1.1.1.261). Genes: egsA (Hbor_23950, E4NRB3)
  sn-glycerol 1-phosphate + NADP(+) = dihydroxyacetone phosphate + NADPH + H(+) [RHEA:21416]
  sn-glycerol 1-phosphate + NAD(+) = dihydroxyacetone phosphate + NADH + H(+) [RHEA:21412]
Member: phosphoglycerol geranylgeranyltransferase (EC 2.5.1.41). Genes: Hbor_22430 (E4NQD1), Hbor_25380 (E4NSJ9)
  sn-glycerol 1-phosphate + (2E,6E,10E)-geranylgeranyl diphosphate = sn-3-O-(geranylgeranyl)glycerol 1-phosphate + diphosphate [RHEA:23404]
Member: CDP-2,3-bis-(O-geranylgeranyl)-sn-glycerol synthase (EC 2.7.7.67). Genes: carS (Hbor_28390, E4NLT0)
  2,3-bis-O-(geranylgeranyl)-sn-glycerol 1-phosphate + CTP + H(+) = CDP-2,3-bis-O-(geranylgeranyl)-sn-glycerol + diphosphate [RHEA:25690]
